Pyridoxal phosphate biosynthesis in Microvenator marinus V1718

Genome GCF_007993755.1 (Myxococcota); 3 of 8 orthologous groups present.

- pdxA, 4-hydroxy-L-threonine phosphate dehydrogenase PdxA (COG1995; EC 1.1.1.262): FRD01_RS16130 (WP_146961428.1, 323 aa)
- pdxJ, Pyridoxine 5'-phosphate synthase PdxJ (COG0854; EC 2.6.99.2): FRD01_RS04770 (WP_249756015.1, 257 aa)
- pdxH, Pyridoxine/pyridoxamine 5'-phosphate oxidase (COG0259; EC 1.4.3.5): FRD01_RS07480 (WP_146958768.1, 195 aa)
Not found in this genome: PdxB (COG1052), dxs (COG1154), pdxK (COG2240), SNZ1 (COG0214), SNZ2 (COG0311)
